Chromatin organisation > nucleosome remodeling > SWI/SNF chromatin remodeling complexes > plant-specific components
Selaginella moellendorffii, MapMan bin assignment (PLAZA 5.0)

Identifier: 12.4.1.3
Parent bin: Chromatin organisation > nucleosome remodeling > SWI/SNF chromatin remodeling complexes
Child terms with annotated genes: Chromatin organisation > nucleosome remodeling > SWI/SNF chromatin remodeling complexes > plant-specific components > component LFR (1); Chromatin organisation > nucleosome remodeling > SWI/SNF chromatin remodeling complexes > plant-specific components > component G2481-1 (2); Chromatin organisation > nucleosome remodeling > SWI/SNF chromatin remodeling complexes > plant-specific components > component DSSP-related (1); Chromatin organisation > nucleosome remodeling > SWI/SNF chromatin remodeling complexes > plant-specific components > component LUH (2)

Chromatin organisation > nucleosome remodeling > SWI/SNF chromatin remodeling complexes > plant-specific components > component LFR (1):
SMO230G0018

Chromatin organisation > nucleosome remodeling > SWI/SNF chromatin remodeling complexes > plant-specific components > component G2481-1 (2):
- SMO141G0126
- SMO201G0160

Chromatin organisation > nucleosome remodeling > SWI/SNF chromatin remodeling complexes > plant-specific components > component DSSP-related (1):
SMO356G0482

Chromatin organisation > nucleosome remodeling > SWI/SNF chromatin remodeling complexes > plant-specific components > component LUH (2):
SMO117G0152 SMO361G0317
